A KEGG organism pathway
Organism: Oncorhynchus gorbuscha (pink salmon) (Eukaryotes > Animals > Fishes > other Teleostei)
The steps and any description are KEGG's general ones. This genome's genes are matched to them by orthology.

[Interactions and regulation (reference wiring, genes placed by orthology)]
* Ultra-long-chain omega-hydroxy fatty acid binds the complex of 124002546 [KRT2] group (124002546 [KRT2], 124003380 [KRT2], 124004339 [KRT2], 124010442 [KRT2], 124027227 [KRT2], 124028314 [KRT2], 124032337 [KRT2], 124032338 [KRT2], 124045632 [KRT2], 124046146 [KRT2], 124046148 [KRT2]) + 123996477 [DSG2].

[Genes]
* sptlc1 (123989524): serine palmitoyltransferase 1 isoform X1 [K00654; EC 2.3.1.50]
* 123990887: serine palmitoyltransferase 2-like [K00654; EC 2.3.1.50]
* 123995393: serine palmitoyltransferase 2-like [K00654; EC 2.3.1.50]
* sptlc2a (124001264): serine palmitoyltransferase 2 isoform X1 [K00654; EC 2.3.1.50]
* sptlc3 (124048051): serine palmitoyltransferase 3 [K00654; EC 2.3.1.50]
* 123989571: ceramide glucosyltransferase-like [K00720; EC 2.4.1.80]
* 124000381: ceramide glucosyltransferase [K00720; EC 2.4.1.80]
* 124029770: ceramide glucosyltransferase-like [K00720; EC 2.4.1.80]
* gba1 (123998196): lysosomal acid glucosylceramidase [K01201; EC 3.2.1.45]
* 123989578: furin-like [K01349; EC 3.4.21.75]
* 123996879: LOW QUALITY PROTEIN: proprotein convertase subtilisin/kexin type 4-like [K01349; EC 3.4.21.75]
* 124002179: furin-like [K01349; EC 3.4.21.75]
* furina (124033706): LOW QUALITY PROTEIN: furin (paired basic amino acid cleaving enzyme) a [K01349; EC 3.4.21.75]
* 124035603: furin-like isoform X1 [K01349; EC 3.4.21.75]
* 124035687: furin-1-like [K01349; EC 3.4.21.75]
* 124002437: calpain-1 catalytic subunit-like [K01367; EC 3.4.22.52]
* si:dkeyp-50d11.2 (124006952): calpain-1 catalytic subunit [K01367; EC 3.4.22.52]
* 124008520: calpain-1 catalytic subunit-like isoform X1 [K01367; EC 3.4.22.52]
* 124014338: calpain-1 catalytic subunit-like [K01367; EC 3.4.22.52]
* 124046749: calpain-1 catalytic subunit-like [K01367; EC 3.4.22.52]
* 124046750: calpain-1 catalytic subunit-like [K01367; EC 3.4.22.52]
* 124048057: calpain-1 catalytic subunit-like isoform X1 [K01367; EC 3.4.22.52]
* 123992967: bleomycin hydrolase-like isoform X1 [K01372; EC 3.4.22.40]
* 124004759: bleomycin hydrolase-like [K01372; EC 3.4.22.40]
* 123994541: histidine ammonia-lyase [K01745; EC 4.3.1.3]
* hal (124032388): histidine ammonia-lyase [K01745; EC 4.3.1.3]
* ppp2r1bb (123993117): serine/threonine-protein phosphatase 2A 65 kDa regulatory subunit A beta isoform [K03456]
* 124004833: serine/threonine-protein phosphatase 2A 65 kDa regulatory subunit A beta isoform isoform X1 [K03456]
* 123993279: serine/threonine-protein phosphatase 2A 55 kDa regulatory subunit B beta isoform isoform X1 [K04354]
* 123994175: serine/threonine-protein phosphatase 2A 55 kDa regulatory subunit B beta isoform-like isoform X1 [K04354]
* ppp2r2bb (124000304): protein phosphatase 2, regulatory subunit B, beta b [K04354]
* 124006810: serine/threonine-protein phosphatase 2A 55 kDa regulatory subunit B alpha isoform-like [K04354]
* 124011270: serine/threonine-protein phosphatase 2A 55 kDa regulatory subunit B beta isoform-like isoform X1 [K04354]
* 124011681: serine/threonine-protein phosphatase 2A 55 kDa regulatory subunit B beta isoform-like isoform X1 [K04354]
* 124014264: serine/threonine-protein phosphatase 2A 55 kDa regulatory subunit B beta isoform isoform X1 [K04354]
* 124021197: serine/threonine-protein phosphatase 2A 55 kDa regulatory subunit B gamma isoform-like [K04354]
* 124024498: serine/threonine-protein phosphatase 2A 55 kDa regulatory subunit B gamma isoform-like [K04354]
* 124026266: serine/threonine-protein phosphatase 2A 55 kDa regulatory subunit B gamma isoform-like [K04354]
* 124034351: serine/threonine-protein phosphatase 2A 55 kDa regulatory subunit B alpha isoform [K04354]
* 124036267: serine/threonine-protein phosphatase 2A 55 kDa regulatory subunit B alpha isoform-like [K04354]
* 124038264: serine/threonine-protein phosphatase 2A 55 kDa regulatory subunit B delta isoform [K04354]
* 124041239: serine/threonine-protein phosphatase 2A 55 kDa regulatory subunit B delta isoform-like [K04354]
* 124042217: serine/threonine-protein phosphatase 2A 55 kDa regulatory subunit B delta isoform-like [K04354]
* ppp2r2ab (124048880): serine/threonine-protein phosphatase 2A 55 kDa regulatory subunit B alpha isoform isoform X1 [K04354]
* ppp2cb (123989480): serine/threonine-protein phosphatase 2A catalytic subunit beta isoform [K04382; EC 3.1.3.16]
* 123993708: serine/threonine-protein phosphatase 2A catalytic subunit alpha isoform-like [K04382; EC 3.1.3.16]
* 123999690: serine/threonine-protein phosphatase 2A catalytic subunit alpha isoform-like [K04382; EC 3.1.3.16]
* 124010911: serine/threonine-protein phosphatase 2A catalytic subunit alpha isoform-like isoform X1 [K04382; EC 3.1.3.16]
* 124013707: serine/threonine-protein phosphatase 2A catalytic subunit alpha isoform-like isoform X1 [K04382; EC 3.1.3.16]
* 124016626: serine/threonine-protein phosphatase 2A catalytic subunit beta isoform [K04382; EC 3.1.3.16]
* 124033974: serine/threonine-protein phosphatase 2A catalytic subunit beta isoform-like [K04382; EC 3.1.3.16]
* kdsr (124009723): 3-dehydrosphinganine reductase [K04708; EC 1.1.1.102]
* 124040916: 3-dehydrosphinganine reductase [K04708; EC 1.1.1.102]
* abca12 (124044008): ATP-binding cassette, subfamily A (ABC1), member 12 [K05646]
* 124031591: LOW QUALITY PROTEIN: tight junction protein ZO-1-like [K05701]
* 124033821: LOW QUALITY PROTEIN: tight junction protein ZO-1-like [K05701]
* 124035800: tight junction protein ZO-1-like isoform X1 [K05701]
* 123989506: claudin-14-like [K06087]
* 123991185: claudin-1-like [K06087]
* 123992769: claudin-like protein ZF-A89 [K06087]
* 123998269: claudin-12-like [K06087]
* 124006036: claudin-4-like [K06087]
* 124008488: claudin-11-like [K06087]
* 124008755: claudin-7-A-like [K06087]
* cldn15la (124010193): claudin 15-like a [K06087]
* 124011112: claudin-34-like [K06087]
* 124011390: claudin-11-like [K06087]
* 124015430: claudin-4-like [K06087]
* 124042813: claudin-9-like [K06087]
* cldn23l (124045204): claudin-23 [K06087]
* 123996589: occludin-like [K06088]
* oclnb (124036632): LOW QUALITY PROTEIN: occludin b [K06088]
* col4a3 (123994817): collagen alpha-3(IV) chain [K06237]
* 124013668: LOW QUALITY PROTEIN: collagen alpha-5(IV) chain-like [K06237]
* 124045171: collagen alpha-2(IV) chain-like [K06237]
* 124045179: collagen alpha-1(IV) chain-like [K06237]
* 124045396: LOW QUALITY PROTEIN: laminin subunit alpha-5-like [K06240]
* 124002352: laminin, beta 3 [K06244]
* lamb3 (124019002): laminin, beta 3 [K06244]
* 124041884: laminin subunit gamma-2-like [K06246]
* itga6a (124043860): integrin alpha-6 isoform X1 [K06485]
* 123996477: desmoglein-2-like [K07597]
* col17a1a (124004057): collagen type XVII alpha [K07603]
* 123999457: keratin, type I cytoskeletal 13-like [K07604]
* 123999534: keratin, type I cytoskeletal 13-like [K07604]
* 124000189: keratin, type I cytoskeletal 50 kDa-like [K07604]
* 124000190: keratin, type I cytoskeletal 50 kDa-like [K07604]
* 124000333: keratin, type I cytoskeletal 13-like [K07604]
* 124003230: keratin, type I cytoskeletal 13-like [K07604]
* 124003233: keratin, type I cytoskeletal 13-like [K07604]
* 124004093: keratin, type I cytoskeletal 13-like isoform X1 [K07604]
* 124004095: keratin, type I cytoskeletal 13-like [K07604]
* 124004096: keratin, type I cytoskeletal 13-like [K07604]
* krt18b (124004340): keratin, type I cytoskeletal 18b [K07604]
* zgc:92380 (124010441): keratin, type I cytoskeletal 18 isoform X1 [K07604]
* 124015341: LOW QUALITY PROTEIN: keratin, type I cytoskeletal 13-like [K07604]
* krt98 (124015438): keratin 98 [K07604]
* 124015701: keratin, type I cytoskeletal 13-like [K07604]
* 124015754: keratin, type I cytoskeletal 13-like [K07604]
* 124015880: keratin, type I cytoskeletal 13 isoform X1 [K07604]
* 124016121: keratin, type I cytoskeletal 19-like [K07604]
* 124016293: keratin, type I cytoskeletal 13-like [K07604]
* 124016294: keratin, type I cytoskeletal 13-like [K07604]
* 124017154: keratin, type I cytoskeletal 18-like [K07604]
* 124017572: keratin, type I cytoskeletal 47 kDa-like [K07604]
* 124027214: keratin, type I cytoskeletal 18-like [K07604]
* 124032339: LOW QUALITY PROTEIN: keratin, type I cytoskeletal 18-like [K07604]
* 124032340: keratin, type I cytoskeletal 18-like [K07604]
* 124034463: keratin, type I cytoskeletal 18-like [K07604]
* 124046149: keratin, type I cytoskeletal 18-like [K07604]
* si:ch211-243g18.2 (124048590): keratin, type I cytoskeletal 18 [K07604]
* 124002546: keratin, type II cytoskeletal 8-like [K07605]
* 124003380: keratin, type II cytoskeletal 8-like isoform X1 [K07605]
* 124004339: keratin, type II cytoskeletal 8-like [K07605]
* 124010442: intermediate filament protein ON3-like isoform X1 [K07605]
* 124027227: keratin, type II cytoskeletal 8-like isoform X1 [K07605]
* 124028314: keratin, type II cytoskeletal 8-like [K07605]
* 124032337: keratin, type II cytoskeletal cochleal-like [K07605]
* 124032338: keratin, type II cytoskeletal 8-like [K07605]
* 124045632: keratin, type II cytoskeletal 8-like [K07605]
* 124046146: keratin, type II cytoskeletal 1-like [K07605]
* 124046148: keratin, type II cytoskeletal 8-like [K07605]
* 124040411: tryptase-like isoform X1 [K08664; EC 3.4.21.-]
* 123998002: suppressor of tumorigenicity 14 protein homolog isoform X1 [K08670; EC 3.4.21.109]
* st14a (124005099): ST14 transmembrane serine protease matriptase a [K08670; EC 3.4.21.109]
* 124005467: suppressor of tumorigenicity 14 protein homolog [K08670; EC 3.4.21.109]
* st14b (124006818): ST14 transmembrane serine protease matriptase b [K08670; EC 3.4.21.109]
* 124018883: proprotein convertase subtilisin/kexin type 6-like [K08672; EC 3.4.21.-]
* ephx2 (124001944): bifunctional epoxide hydrolase 2 [K08726; EC 3.3.2.10, 3.1.3.76]
* 124046757: bifunctional epoxide hydrolase 2-like [K08726; EC 3.3.2.10, 3.1.3.76]
* 123998674: long-chain fatty acid transport protein 1-like isoform X1 [K08745; EC 6.2.1.-]
* 123999330: long-chain fatty acid transport protein 4-like [K08745; EC 6.2.1.-]
* 124015744: long-chain fatty acid transport protein 1-like [K08745; EC 6.2.1.-]
* 124048579: long-chain fatty acid transport protein 4-like isoform X1 [K08745; EC 6.2.1.-]
* 123997396: elongation of very long chain fatty acids protein 1-like [K10247; EC 2.3.1.199]
* elovl1b (123997488): elongation of very long chain fatty acids protein 1b [K10247; EC 2.3.1.199]
* 124009949: elongation of very long chain fatty acids protein 1-like [K10247; EC 2.3.1.199]
* 124040918: elongation of very long chain fatty acids protein 1-like [K10247; EC 2.3.1.199]
* 123990847: elongation of very long chain fatty acids protein 4-like [K10249; EC 2.3.1.199]
* 123995183: elongation of very long chain fatty acids protein 4-like [K10249; EC 2.3.1.199]
* 123997400: elongation of very long chain fatty acids protein 4-like isoform X1 [K10249; EC 2.3.1.199]
* 123997412: elongation of very long chain fatty acids protein 4-like isoform X1 [K10249; EC 2.3.1.199]
* 124009955: elongation of very long chain fatty acids protein 4-like [K10249; EC 2.3.1.199]
* 124017637: elongation of very long chain fatty acids protein 4-like [K10249; EC 2.3.1.199]
* 124040667: elongation of very long chain fatty acids protein 4-like [K10249; EC 2.3.1.199]
* 123996711: desmoplakin-like isoform X1 [K10381]
* 124009400: LOW QUALITY PROTEIN: desmoplakin-like [K10381]
* 124038699: desmoplakin-like [K10381]
* 124041776: desmoplakin-like [K10381]
* 124038746: dystonin-like [K10382]
* dst (124040345): LOW QUALITY PROTEIN: dystonin [K10382]
* 124000207: envoplakin-like [K10383]
* 124003771: envoplakin-like [K10383]
* ppl (124020479): periplakin isoform X1 [K10386]
* 124021438: periplakin-like [K10386]
* 124003929: plakophilin-1-like [K10387]
* 124031604: plakophilin-1-like [K10387]
* 123997278: plectin-like [K10388]
* plecb (124004676): plectin isoform X1 [K10388]
* pleca (124013050): plectin a isoform X1 [K10388]
* 124038401: plectin-like [K10388]
* 124007729: LOW QUALITY PROTEIN: serine/threonine-protein phosphatase 2A regulatory subunit B'' subunit alpha-like [K11583]
* 124011192: serine/threonine-protein phosphatase 2A regulatory subunit B'' subunit alpha-like isoform X1 [K11583]
* ppp2r3b (124041337): serine/threonine-protein phosphatase 2A regulatory subunit B'' subunit beta isoform X1 [K11583]
* ppp2r3c (124046603): serine/threonine-protein phosphatase 2A regulatory subunit B'' subunit gamma [K11583]
* 123990583: serine/threonine-protein phosphatase 2A 56 kDa regulatory subunit alpha isoform-like [K11584]
* 123990967: serine/threonine-protein phosphatase 2A 56 kDa regulatory subunit gamma isoform-like isoform X1 [K11584]
* 123994854: serine/threonine-protein phosphatase 2A 56 kDa regulatory subunit alpha isoform-like isoform X1 [K11584]
* 123995312: serine/threonine-protein phosphatase 2A 56 kDa regulatory subunit gamma isoform-like isoform X1 [K11584]
* 124001142: serine/threonine-protein phosphatase 2A 56 kDa regulatory subunit gamma isoform-like isoform X1 [K11584]
* 124001311: serine/threonine-protein phosphatase 2A 56 kDa regulatory subunit epsilon isoform isoform X1 [K11584]
* 124014488: serine/threonine-protein phosphatase 2A 56 kDa regulatory subunit beta isoform-like [K11584]
* 124017503: serine/threonine-protein phosphatase 2A 56 kDa regulatory subunit beta isoform-like [K11584]
* 124038185: serine/threonine-protein phosphatase 2A 56 kDa regulatory subunit delta isoform [K11584]
* 124041352: serine/threonine-protein phosphatase 2A 56 kDa regulatory subunit delta isoform-like isoform X1 [K11584]
* 124046206: serine/threonine-protein phosphatase 2A 56 kDa regulatory subunit gamma isoform isoform X1 [K11584]
* 124046529: serine/threonine-protein phosphatase 2A 56 kDa regulatory subunit epsilon isoform-like isoform X1 [K11584]
* pkp2 (124014067): plakophilin 2 [K12642]
* abhd5a (124005749): abhydrolase domain-containing protein 5 [K13699; EC 2.3.1.51]
* 124012736: 1-acylglycerol-3-phosphate O-acyltransferase ABHD5-like [K13699; EC 2.3.1.51]
* 124031255: collagen type VII alpha [K16628]
* gba2 (124007630): non-lysosomal glucosylceramidase [K17108; EC 3.2.1.45]
* 123998219: protein S100-A1-like [K17274]
* 123998220: protein S100-A1-like [K17274]
* 123998222: protein S100-A1-like [K17274]
* 124005462: protein S100-A1-like [K17274]
* 124005846: protein S100-A1-like [K17274]
* 124006248: protein S100-A1-like [K17274]
* 124013116: protein S100-A1-like [K17274]
* 124042830: protein S100-A1-like [K17274]
* 123997164: protein S100-A1-like [K23758]
* 123997747: protein S100-A1 [K23758]
* 124005044: protein S100-A1-like isoform X1 [K23758]
* 124005045: protein S100-A1-like isoform X1 [K23758]
* 124005046: protein S100-A1-like isoform X1 [K23758]
* 124006219: protein S100-A1-like [K23758]
* 124013033: protein S100-A1-like [K23758]
* 124042831: protein S100-A1-like [K23758]
* 124044390: protein S100-A1-like [K23758]
* 123996515: ictacalcin-like [K23761]
* 123996811: ictacalcin-like [K23761]
* 123998205: ictacalcin-like [K23761]
* 123998215: ictacalcin-like [K23761]
* 123998218: ictacalcin-like [K23761]
* 124005439: ictacalcin-like [K23761]
* 124006029: ictacalcin-like [K23761]
* 124012046: protein S100-A2-like isoform X1 [K23761]
* 124012865: ictacalcin-like isoform X1 [K23761]
* 124042829: ictacalcin-like [K23761]
* 123997914: protein S100-A11-like [K23765]
* 124005509: protein S100-A11-like [K23765]
* 124012593: protein S100-A11-like [K23765]
* 124042837: protein S100-A11-like [K23765]
* 123996749: uncharacterized protein LOC123996749 [K23767]
* 124006150: uncharacterized protein LOC124006150 [K23767]
* 124012871: uncharacterized protein LOC124012871 [K23767]
* 124043461: protein S100-A13-like [K23767]
* 124043464: protein S100-A13-like [K23767]
* 123998239: protein S100-A16-like [K23768]
* 124006009: protein S100-A16-like [K23768]
* 124011961: protein S100-A16-like [K23768]
* 124043686: eukaryotic peptide chain release factor GTP-binding subunit-like [K23768]
* 124035401: very-long-chain ceramide synthase / ultra-long-chain ceramide synthase [K24622; EC 2.3.1.297, 2.3.1.298]
* cers3a (124035507): very-long-chain ceramide synthase / ultra-long-chain ceramide synthase [K24622; EC 2.3.1.297, 2.3.1.298]
* 124031876: kazrin-A-like isoform X1 [K28344]

The pathway described above: Cornified envelope formation - Oncorhynchus gorbuscha (pink salmon)
KEGG pathway ogo04382
Class: Organismal Systems > Development and regeneration
